MapMan bin: External stimuli response > temperature > heat response
Species: Oryza sativa Japonica Group
Database: MapMan bin assignment (MapMan store resource 541)
Identifier: 26.4.2
Parent bin: External stimuli response > temperature
Child terms with annotated genes: External stimuli response > temperature > heat response > transcriptional regulator (HsfA1) (1); External stimuli response > temperature > heat response > monogalactosyldiacylglycerol lipase (HIL1) (1); External stimuli response > temperature > heat response > cytosolic chaperone (Hsp101) (1); External stimuli response > temperature > heat response > organellar chaperone (Clp-p/Clp-m) (2)

External stimuli response > temperature > heat response > transcriptional regulator (HsfA1) (1):
LOC4334826

External stimuli response > temperature > heat response > monogalactosyldiacylglycerol lipase (HIL1) (1):
- LOC4336360 (uncharacterized LOC4336360)

External stimuli response > temperature > heat response > cytosolic chaperone (Hsp101) (1):
LOC4339343

External stimuli response > temperature > heat response > organellar chaperone (Clp-p/Clp-m) (2):
LOC4328515 LOC4333161
